Organism: Persicitalea jodogahamensis. Proteins placed by automatic annotation (unreviewed entries).

Sub-pathway: 7,8-dihydroneopterin triphosphate from GTP
Step 1 of 1: GTP cyclohydrolase I (EC 3.5.4.16). Genes: folE2 (GCM10007390_41290, A0A8J3GAD2)
  GTP + H2O = 7,8-dihydroneopterin 3'-triphosphate + formate + H(+) [RHEA:17473]

Pathway: 7,8-dihydroneopterin triphosphate biosynthesis (cofactor biosynthesis) in Persicitalea jodogahamensis.
